phaeogem Laminaria digitata MALE: icosapentaenoate biosynthesis III (8-desaturase, mammals)
Organism: Laminaria digitata
4 reactions and 26 genes.

reaction | equation | compartment | EC | gene rule | PMID
RXN-13441 | malonyl-CoA + α-linolenoyl-CoA + H+ → (11Z,14Z,17Z)-3-oxoicosatrienoyl-CoA + CoA + CO2 | cytosol | - | (L_digitata_M_contig2468_1_1) or (L_digitata_M_contig8405_2_1) or (L_digitata_M_contig44386_1_1) or (L_digitata_M_contig1799_1_1) or (L_digitata_M_contig32689_1_1 and L_digitata_M_contig67072_2_1 and L_digitata_M_contig67072_1_1 and L_digitata_M_contig34641_1_1 and L_digitata_M_contig100659_2_1 and L_digitata_M_contig44386_1_1) or (L_digitata_M_contig32887_3_1 and L_digitata_M_contig47096_1_1) or (L_digitata_M_contig24280_1_1) or (L_digitata_M_contig4669_1_2) or (L_digitata_M_contig149279_1_1 and L_digitata_M_contig32887_3_1 and L_digitata_M_contig47096_1_1 and L_digitata_M_contig24280_1_1) or (L_digitata_M_contig100659_2_1 and L_digitata_M_contig34641_1_1 and L_digitata_M_contig44386_1_1) or (L_digitata_M_contig149279_1_1 and L_digitata_M_contig32887_3_1 and L_digitata_M_contig47096_1_1) or (L_digitata_M_contig67072_1_1 and L_digitata_M_contig67072_2_1 and L_digitata_M_contig32689_1_1) or (L_digitata_M_contig149279_1_1) or (L_digitata_M_contig100659_2_1) or (L_digitata_M_contig2468_1_1 and L_digitata_M_contig1799_1_1) or (L_digitata_M_contig34641_1_1) or (L_digitata_M_contig70185_1_1) or (L_digitata_M_contig67072_1_1) or (L_digitata_M_contig32689_1_1) or (L_digitata_M_contig67072_2_1) | -
RXN-12994 | (11Z,14Z,17Z)-3-oxoicosatrienoyl-CoA + NAD(P)H + H+ → (3R,11Z,14Z,17Z)-3-hydroxyicosatrienoyl-CoA + NAD(P)+ | cytosol | - | (L_digitata_M_contig137044_1_1 and L_digitata_M_contig102354_1_1) or (L_digitata_M_contig2715_2_2) or (L_digitata_M_contig31575_1_1 and L_digitata_M_contig9129_1_1) or (L_digitata_M_contig31575_1_1) or (L_digitata_M_contig9129_1_1) or (L_digitata_M_contig52129_1_1) | -
RXN-13001 | (3R,11Z,14Z,17Z)-3-hydroxyicosatrienoyl-CoA → (2E,11Z,14Z,17Z)-icosatetraenoyl-CoA + H2O | cytosol | - | (L_digitata_M_contig11946_1_1) or (L_digitata_M_contig61052_2_1) or (L_digitata_M_contig71218_1_1) | -
RXN-12997 | (2E,11Z,14Z,17Z)-icosatetraenoyl-CoA + NADH + H+ → (11Z,14Z,17Z)-icosatrienoyl-CoA + NAD+ | cytosol | - | (L_digitata_M_contig60999_1_1) or (L_digitata_M_contig4433_1_1) | -